# Caprolactam degradation - Pendulispora albinea
KEGG pathway palj00930
Organism: Pendulispora albinea (Prokaryotes > Bacteria > Myxococcota > Pendulispora)
The steps and any description are KEGG's general ones. This genome's genes are matched to them by orthology.
Only part of this genome's gene assignments is listed here.
Class: Metabolism > Xenobiotics biodegradation and metabolism

## Reactions
* 5-Carboxy-2-pentenoyl-CoA => (3S)-3-Hydroxyadipyl-CoA. 5-Carboxy-2-pentenoyl-CoA + H2O <=> (3S)-3-Hydroxyadipyl-CoA (R06942, EC 4.2.1.17). Catalysed by 3-hydroxyacyl-CoA dehydrogenase / enoyl-CoA hydratase / 3-hydroxybutyryl-CoA epimerase: fadJ (LZC94_42045).
* (3S)-3-Hydroxyadipyl-CoA => 3-Oxoadipyl-CoA. (3S)-3-Hydroxyadipyl-CoA + NAD+ <=> 3-Oxoadipyl-CoA + NADH + H+ (R06941, EC 1.1.1.35). Catalysed by 3-hydroxyacyl-CoA dehydrogenase / enoyl-CoA hydratase / 3-hydroxybutyryl-CoA epimerase: fadJ.
